Pathway: Homologous recombination - Oreochromis niloticus (Nile tilapia)
KEGG pathway onl03440
Organism: Oreochromis niloticus (Nile tilapia) (Eukaryotes > Animals > Fishes > other Teleostei)
Derived from the reference map by orthology, which does not show that the pathway is active here.
Class: Genetic Information Processing > Replication and repair

Interactions and regulation (reference wiring, genes placed by orthology)
  atm phosphorylates brca1.
  brca1 binds brip1, bard1, rbbp8, palb2 and abraxas1.
  brca1 is linked to brca2 and sem1 (relation type not given).
  rbbp8 binds mre11a.
  brip1 binds topbp1.
  brca2 binds sem1.
  palb2 binds brca2.
  rad50/100690597 [RAD50]/100691162 [RAD50] binds mre11a and rbbp8.
  rad50/100690597 [RAD50]/100691162 [RAD50] is linked to nbn (relation type not given).
  babam1 binds babam2, brcc3 and abraxas1.
  babam1 is linked to uimc1 (relation type not given).
  sycp3 inhibits brca2.

Genes
  pnpt1 (100696946): polyribonucleotide nucleotidyltransferase 1, mitochondrial [K00962; EC 2.7.7.8]
  cdk1 (100702661): cyclin-dependent kinase 1 [K02087; EC 2.7.11.22, 2.7.11.23]
  cdk2 (100706903): cyclin-dependent kinase 2 [K02206; EC 2.7.11.22]
  mcm5 (100710836): DNA replication licensing factor MCM5 [K02209; EC 5.6.2.3]
  mcm7 (100710845): LOW QUALITY PROTEIN: DNA replication licensing factor MCM7 [K02210; EC 5.6.2.3]
  mcm4 (100697842): DNA replication licensing factor MCM4 [K02212; EC 5.6.2.3]
  chek1 (100707719): serine/threonine-protein kinase Chk1 [K02216; EC 2.7.11.1]
  pold1 (100694178): LOW QUALITY PROTEIN: DNA polymerase delta catalytic subunit [K02327; EC 2.7.7.7]
  pold2 (100692796): DNA polymerase delta subunit 2 [K02328]
  mcm2 (100693703): DNA replication licensing factor MCM2 [K02540; EC 5.6.2.3]
  mcm3 (100697228): DNA replication licensing factor MCM3 [K02541; EC 5.6.2.3]
  mcm6 (100693300): DNA replication licensing factor MCM6 [K02542; EC 5.6.2.3]
  rad1 (100690584): cell cycle checkpoint protein RAD1 [K02830; EC 3.1.11.2]
  ssbp1 (100705153): single-stranded DNA-binding protein, mitochondrial [K03111]
  top3b (100696577): DNA topoisomerase 3-beta-1 isoform X1 [K03165; EC 5.6.2.1]
  top3a (100700181): DNA topoisomerase 3-alpha isoform X2 [K03165; EC 5.6.2.1]
  pold3 (100692804): DNA polymerase delta subunit 3 [K03504]
  pold4 (102075912): DNA polymerase delta subunit 4 [K03505]
  tp53 (100702587): cellular tumor antigen p53 isoform X1 [K04451]
  rad51b (100534531): DNA repair protein RAD51 homolog 2 [K04482]
  atm (100694314): serine-protein kinase ATM [K04728; EC 2.7.11.1]
  atr (100712269): serine/threonine-protein kinase ATR isoform X1 [K06640; EC 2.7.11.1]
  chek2 (100708289): serine/threonine-protein kinase Chk2 isoform X1 [K06641; EC 2.7.11.1]
  rad17 (100703574): cell cycle checkpoint protein RAD17 isoform X1 [K06662]
  rpa1 (100694927): replication protein A 70 kDa DNA-binding subunit isoform X1 [K07466]
  100703384: replication protein A 70 kDa DNA-binding subunit isoform X1 [K07466]
  mlh1 (100699904): DNA mismatch repair protein Mlh1 [K08734]
  msh6 (100710916): DNA mismatch repair protein Msh6 isoform X1 [K08737]
  brca2 (100534447): breast cancer type 2 susceptibility protein isoform X1 [K08775]
  mus81 (100690345): crossover junction endonuclease MUS81 isoform X1 [K08991; EC 3.1.22.-]
  slx4 (102080670): structure-specific endonuclease subunit SLX4 [K10484]
  ube2nb (100699741): ubiquitin-conjugating enzyme E2 N [K10580; EC 2.3.2.23]
  ube2na (100712348): ubiquitin-conjugating enzyme E2 N [K10580; EC 2.3.2.23]
  herc2 (100704094): E3 ubiquitin-protein ligase HERC2 isoform X2 [K10595; EC 2.3.2.26]
  brca1 (100708332): breast cancer type 1 susceptibility protein isoform X1 [K10605; EC 2.3.2.27]
  rad18 (100694313): E3 ubiquitin-protein ligase RAD18 [K10627; EC 2.3.2.27]
  rnf8 (100697153): E3 ubiquitin-protein ligase RNF8 isoform X2 [K10667; EC 2.3.2.27]
  bard1 (100709333): BRCA1-associated RING domain protein 1 isoform X1 [K10683]
  ube2v2 (100697382): ubiquitin-conjugating enzyme E2 variant 2 [K10704]
  ube2v1 (100703982): ubiquitin-conjugating enzyme E2 variant 1 isoform X1 [K10704]
  102081483: ubiquitin-conjugating enzyme E2 variant 1 [K10704]
  topbp1 (100695268): DNA topoisomerase 2-binding protein 1 isoform X2 [K10728]
  recql4 (100692283): ATP-dependent DNA helicase Q4 isoform X1 [K10730; EC 5.6.2.4]
  rpa2 (100691820): replication protein A 32 kDa subunit [K10739]
  rpa3 (100692775): replication protein A 14 kDa subunit [K10740]
  dna2 (100694443): DNA replication ATP-dependent helicase/nuclease DNA2 isoform X1 [K10742; EC 5.6.2.3, 3.1.-.-]
  exo1 (100700502): exonuclease 1 [K10746; EC 3.1.-.-]
  lig1 (100705332): DNA ligase 1 [K10747; EC 6.5.1.1, 6.5.1.6, 6.5.1.7]
  mre11a (109194218): double-strand break repair protein MRE11 isoform X1 [K10865]
  100690597: DNA repair protein RAD50 isoform X1 [K10866; EC 3.6.-.-]
  100691162: DNA repair protein RAD50 isoform X1 [K10866; EC 3.6.-.-]
  rad50 (100692802): DNA repair protein RAD50 [K10866; EC 3.6.-.-]
  nbn (100700660): nibrin [K10867]
  rad51c (100702312): DNA repair protein RAD51 homolog 3 [K10870]
  rad51d (100706580): DNA repair protein RAD51 homolog 4 [K10871]
  rad52 (100696958): DNA repair protein RAD52 homolog [K10873]
  rad54l (100706394): DNA repair and recombination protein RAD54-like [K10875; EC 5.6.2.-]
  rad54b (100695049): DNA repair and recombination protein RAD54B isoform X1 [K10877; EC 5.6.2.-]
  xrcc2 (100710278): DNA repair protein XRCC2 [K10879]
  xrcc3 (100707315): DNA repair protein XRCC3 isoform X2 [K10880]
  sem1 (100709555): 26S proteasome complex subunit SEM1 [K10881]
  eme1 (100707417): crossover junction endonuclease EME1 [K10882; EC 3.1.22.-]
  fancm (100693459): Fanconi anemia group M protein [K10896]
  palb2 (102078102): partner and localizer of BRCA2 [K10897]
  blm (100693943): Bloom syndrome protein isoform X1 [K10901; EC 5.6.2.4]
  recql5 (100707043): ATP-dependent DNA helicase Q5 isoform X1 [K10902; EC 5.6.2.4]
  hus1 (100710265): checkpoint protein HUS1 [K10903]
  atrip (100708536): ATR-interacting protein isoform X1 [K10905]
  rmi1 (100693251): recQ-mediated genome instability protein 1 [K10990]
  rad9a (100695298): cell cycle checkpoint control protein RAD9A isoform X1 [K10994; EC 3.1.11.2]
  100709275: regulator of telomere elongation helicase 1 isoform X1 [K11136; EC 5.6.2.3]
  102078082: LOW QUALITY PROTEIN: regulator of telomere elongation helicase 1 [K11136; EC 5.6.2.3]
  102079431: regulator of telomere elongation helicase 1 [K11136; EC 5.6.2.3]
  100689808: histone H2A-like [K11251]
  100691926: histone H2A [K11251]
  100693492: histone H2A [K11251]
  h2ax (100693699): histone H2AX [K11251]
  100694115: histone H2A.Z isoform X2 [K11251]
  100697558: histone H2A, sperm-like [K11251]
  macroh2a1 (100699679): core histone macro-H2A.1 isoform X1 [K11251]
  100700964: histone H2A [K11251]
  100701240: histone H2A [K11251]
  h2ax1 (100701651): histone H2A [K11251]
  macroh2a2 (100702930): core histone macro-H2A.2 [K11251]
  100704896: late histone H2A.2.2 [K11251]
  h2az2a (100706645): histone H2A.V [K11251]
  109194162: histone H2A [K11251]
  109194571: histone H2A [K11251]
  109198960: histone H2A [K11251]
  109198961: histone H2A [K11251]
  109198962: histone H2A [K11251]
  109198963: histone H2A [K11251]
  109198964: histone H2A [K11251]
  109203640: histone H2A [K11251]
  pds5a (100692908): sister chromatid cohesion protein PDS5 homolog A isoform X2 [K11267]
  pds5b (100708754): sister chromatid cohesion protein PDS5 homolog B [K11267]
  100692216: histone H1-like [K11275]
  100701823: protamine-like protein [K11275]
  100705561: histone H1-like [K11275]
  109198949: histone H1-like [K11275]
  109198952: histone H1-like [K11275]
  109199322: histone H1 isoform X1 [K11275]
  brcc3 (100702872): lys-63-specific deubiquitinase BRCC36 [K11864; EC 3.4.19.-]
  babam2 (100693521): BRISC and BRCA1-A complex member 2 [K12173]
  slx1b (100708044): structure-specific endonuclease subunit slx1 [K15078; EC 3.6.1.-]
  pif1 (100697111): ATP-dependent DNA helicase PIF1 isoform X2 [K15255; EC 5.6.2.3]
  102078113: uncharacterized protein LOC102078113 [K15255; EC 5.6.2.3]
  102079725: uncharacterized protein LOC102079725 [K15255; EC 5.6.2.3]
  102081688: uncharacterized protein LOC102081688 isoform X1 [K15255; EC 5.6.2.3]
  106097394: ATP-dependent DNA helicase PIF1 [K15255; EC 5.6.2.3]
  109194768: ATP-dependent DNA helicase PIF1-like [K15255; EC 5.6.2.3]
  109195818: uncharacterized protein LOC109195818 isoform X1 [K15255; EC 5.6.2.3]
  109196932: uncharacterized protein LOC109196932 [K15255; EC 5.6.2.3]
  109197352: ATP-dependent DNA helicase PIF1-like [K15255; EC 5.6.2.3]
  109197979: uncharacterized protein LOC109197979 isoform X2 [K15255; EC 5.6.2.3]
  109198201: ATP-dependent DNA helicase PIF1-like isoform X1 [K15255; EC 5.6.2.3]
  109199181: uncharacterized protein LOC109199181 [K15255; EC 5.6.2.3]
  109199658: ATP-dependent DNA helicase PIF1-like isoform X1 [K15255; EC 5.6.2.3]
  109200249: ATP-dependent DNA helicase PIF1-like isoform X2 [K15255; EC 5.6.2.3]
  109200404: uncharacterized protein LOC109200404 isoform X1 [K15255; EC 5.6.2.3]
  109200451: ATP-dependent DNA helicase PIF1-like [K15255; EC 5.6.2.3]
  109203001: ATP-dependent DNA helicase PIF1 [K15255; EC 5.6.2.3]
  109204623: ATP-dependent DNA helicase PIF1-like [K15255; EC 5.6.2.3]
  109204715: ATP-dependent DNA helicase PIF1 isoform X1 [K15255; EC 5.6.2.3]
  109205088: uncharacterized protein LOC109205088 [K15255; EC 5.6.2.3]
  112841748: uncharacterized protein LOC112841748 [K15255; EC 5.6.2.3]
  112844397: ATP-dependent DNA helicase PIF1-like [K15255; EC 5.6.2.3]
  112846941: uncharacterized protein LOC112846941 [K15255; EC 5.6.2.3]
  112848182: uncharacterized protein LOC112848182 [K15255; EC 5.6.2.3]
  gen1 (102075576): flap endonuclease GEN homolog 1 [K15338; EC 3.1.-.-]
  brip1 (100696387): Fanconi anemia group J protein isoform X2 [K15362; EC 5.6.2.3]
  rmi2 (100698467): recQ-mediated genome instability protein 2 [K15365]
  pias4a (100708278): E3 SUMO-protein ligase PIAS4 [K16065; EC 2.3.2.27]
  sycp3 (100700972): synaptonemal complex protein 3 [K19528]
  rbbp8 (106096650): DNA endonuclease RBBP8 isoform X1 [K20773; EC 3.1.-.-]
  abraxas1 (100703560): BRCA1-A complex subunit Abraxas 1 [K20774]
  uimc1 (102083277): BRCA1-A complex subunit RAP80 isoform X5 [K20775]
  babam1 (100701090): BRISC and BRCA1-A complex member 1 [K20776]
  rnf168 (100691685): E3 ubiquitin-protein ligase rnf168 [K20779; EC 2.3.2.31]
  mdc1 (100710516): mediator of DNA damage checkpoint protein 1 [K20780]
  tp53bp1 (100711423): tumor suppressor p53-binding protein 1 [K20915]
  nsmce2 (100710838): E3 SUMO-protein ligase NSE2 isoform X1 [K22756; EC 2.3.2.-]
  fignl1 (100706725): fidgetin-like protein 1 [K22766; EC 5.6.2.-]
  smc5 (100701738): structural maintenance of chromosomes protein 5 [K22803]
  smc6 (100704172): structural maintenance of chromosomes protein 6 [K22804]
  smc6 (100705580): structural maintenance of chromosomes protein 6 isoform X1 [K22804]
  spidr (100698374): DNA repair-scaffolding protein isoform X2 [K22806]
  nsmce1 (100707026): non-structural maintenance of chromosomes element 1 homolog isoform X1 [K22817; EC 2.3.2.27]
  ndnl2 (100699832): non-structural maintenance of chromosomes element 3 homolog [K22823]
  nsmce4a (100708415): non-structural maintenance of chromosomes element 4 homolog A isoform X4 [K22825]
  zswim7 (100708830): zinc finger SWIM domain-containing protein 7 [K25770]
  swsap1 (100705931): ATPase SWSAP1 [K25771]
  slf1 (102082570): SMC5-SMC6 complex localization factor protein 1 isoform X1 [K26126]
  slf2 (100707474): SMC5-SMC6 complex localization factor protein 2 isoform X4 [K26127]
